A KEGG organism pathway
Organism: Camelus ferus (Wild Bactrian camel) (Eukaryotes > Animals > Mammals > Artiodactyla)
Derived from the reference map by orthology, which does not show that the pathway is active here.

Interactions and regulation (reference wiring, genes placed by orthology)
- LIF activates LIFR/IL6ST.
- LIFR/IL6ST activates JAK1/JAK2/JAK3, GRB2 and PIK3CD group (PIK3CD, PIK3CB, PIK3CA, PIK3R2, PIK3R1, 102505690 [PIK3R1_2_3]).
- PIK3CD group indirectly activates AKT2 group (AKT2, AKT3, AKT1, 102519101 [AKT]).
- GRB2 indirectly activates MAP2K1/MAP2K2.
- MAP2K1/MAP2K2 activates MAPK1/MAPK3 by phosphorylation.
- MAPK1/MAPK3 inhibits TBX3.
- TBX3 induces expression of NANOG.
- NANOG induces expression of POU5F1/102517736 [POU5F].
- POU5F1/102517736 [POU5F] induces expression of SOX2.
- SOX2 induces expression of NANOG.
- JAK1/JAK2/JAK3 activates STAT3.
- STAT3 induces expression of KLF4 and MYC.
- KLF4 induces expression of SOX2.
- INHBA group (INHBA, INHBB, INHBC, INHBE) activates ACVR1B group (ACVR1B, ACVR1C, ACVR2A, ACVR2B).
- ACVR1B group activates SMAD2/SMAD3.
- NODAL activates ACVR1B group.
- BMP4 activates BMPR1A group (BMPR1A, BMPR1B, ACVR1, BMPR2).
- BMPR1A group activates SMAD1/SMAD5/SMAD9.
- BMPR1A group indirectly inhibits MAPK1/MAPK3 and MAPK14 group (MAPK14, MAPK13, MAPK12, MAPK11).
- SMAD1/SMAD5/SMAD9 induces expression of 102515252 [DUSP9] and ID1 group (ID1, ID2, ID3, ID4, 102517768 [ID3]).
- SMAD1/SMAD5/SMAD9 binds SMAD4.
- 102515252 [DUSP9] inhibits MAPK1/MAPK3.
- WNT1 group (WNT1, WNT2, WNT2B, WNT3A, WNT3, WNT4, WNT5A, WNT5B, WNT6, WNT7A, WNT7B, WNT8B, WNT8A, WNT9A, WNT9B, WNT10A, WNT10B, WNT11, WNT16) activates FZD2 group (FZD2, FZD3, FZD4, FZD5, FZD8, FZD6, FZD1, FZD9, FZD10).
- FZD2 group activates DVL1/DVL3/DVL2.
- DVL1/DVL3/DVL2 inhibits GSK3B.
- GSK3B inhibits CTNNB1 by phosphorylation.
- CTNNB1 inhibits TCF3.
- TCF3 represses expression of ESRRB.
- The complex of APC2/APC + AXIN1/AXIN2 + CTNNB1 activates TCF7.
- SMAD2/SMAD3 binds SMAD4.
- FGF2 activates FGFR1 group (FGFR1, FGFR2, FGFR3, FGFR4).
- FGFR1 group activates HRAS/KRAS/NRAS and PIK3CD group.
- HRAS/KRAS/NRAS activates RAF1.
- RAF1 activates MAP2K1/MAP2K2 by phosphorylation.
- IGF1 activates IGF1R.
- IGF1R activates PIK3CD group.
- WNT1 group activates FZD2 group.
- GSK3B inhibits MYC by phosphorylation.

Genes
- WNT2 (102505341): protein Wnt-2 [K00182]
- WNT2B (102517871): protein Wnt-2b isoform X1 [K00182]
- WNT3A (102513236): protein Wnt-3a [K00312]
- WNT3 (102513805): proto-oncogene Wnt-3 isoform X2 [K00312]
- WNT4 (102522577): protein Wnt-4 isoform X1 [K00408]
- WNT5A (102505627): LOW QUALITY PROTEIN: protein Wnt-5a [K00444]
- WNT5B (102515730): protein Wnt-5b [K00444]
- WNT6 (102511574): protein Wnt-6 isoform X1 [K00445]
- WNT7A (102506800): protein Wnt-7a isoform X1 [K00572]
- WNT7B (102519277): protein Wnt-7b isoform X1 [K00572]
- WNT8B (102507167): protein Wnt-8b [K00714]
- WNT8A (102514705): protein Wnt-8a [K00714]
- PIK3CD (102518643): LOW QUALITY PROTEIN: phosphatidylinositol 4,5-bisphosphate 3-kinase catalytic subunit delta isoform [K00922; EC 2.7.1.153]
- PIK3CB (102519994): phosphatidylinositol 4,5-bisphosphate 3-kinase catalytic subunit beta isoform [K00922; EC 2.7.1.153]
- PIK3CA (102523502): phosphatidylinositol 4,5-bisphosphate 3-kinase catalytic subunit alpha isoform [K00922; EC 2.7.1.153]
- WNT9A (102513485): protein Wnt-9a isoform X1 [K01064]
- WNT9B (102514532): protein Wnt-9b [K01064]
- WNT10A (102511822): protein Wnt-10a [K01357]
- WNT10B (102514687): protein Wnt-10b [K01357]
- WNT11 (102508550): protein Wnt-11 isoform X1 [K01384]
- WNT16 (102505757): protein Wnt-16 [K01558]
- APC2 (102521446): LOW QUALITY PROTEIN: adenomatous polyposis coli protein 2 [K02085]
- APC (102522612): adenomatous polyposis coli protein isoform X1 [K02085]
- CTNNB1 (102508568): catenin beta-1 [K02105]
- AXIN1 (102508916): axin-1 isoform X1 [K02157]
- FZD2 (102513375): frizzled-2 isoform X2 [K02235]
- FZD3 (102507159): frizzled-3 [K02329]
- DVL1 (102504125): segment polarity protein dishevelled homolog DVL-1 isoform X1 [K02353]
- DVL3 (102508928): segment polarity protein dishevelled homolog DVL-3 isoform X1 [K02353]
- DVL2 (102516993): segment polarity protein dishevelled homolog DVL-2 isoform X1 [K02353]
- FZD4 (102517229): frizzled-4 [K02354]
- FZD5 (102511876): frizzled-5 [K02375]
- FZD8 (116661461): frizzled-8 [K02375]
- FZD6 (102510205): frizzled-6 [K02376]
- FZD1 (102515569): frizzled-1 [K02432]
- TCF7 (102519063): LOW QUALITY PROTEIN: transcription factor 7 [K02620]
- 102505690: phosphoinositide-3-kinase regulatory subunit alpha/beta/delta [K02649]
- PIK3R2 (102513205): phosphatidylinositol 3-kinase regulatory subunit beta isoform X1 [K02649]
- PIK3R1 (102520923): phosphatidylinositol 3-kinase regulatory subunit alpha isoform X2 [K02649]
- HRAS (102524334): GTPase HRas isoform X1 [K02833]
- FZD9 (102522470): frizzled-9 [K02842]
- FZD10 (102523163): frizzled-10 [K02842]
- GSK3B (102504696): glycogen synthase kinase-3 beta isoform X1 [K03083; EC 2.7.11.26]
- WNT1 (102521780): proto-oncogene Wnt-1 [K03209]
- FGFR1 (102515264): fibroblast growth factor receptor 1 isoform X1 [K04362; EC 2.7.10.1]
- GRB2 (102515306): growth factor receptor-bound protein 2 [K04364]
- RAF1 (102517521): RAF proto-oncogene serine/threonine-protein kinase isoform X1 [K04366; EC 2.7.11.1]
- MAP2K1 (102515937): dual specificity mitogen-activated protein kinase kinase 1 [K04368; EC 2.7.12.2]
- MAP2K2 (102511209): dual specificity mitogen-activated protein kinase kinase 2 isoform X1 [K04369; EC 2.7.12.2]
- MAPK1 (102517586): mitogen-activated protein kinase 1 [K04371; EC 2.7.11.24]
- MAPK3 (102521659): mitogen-activated protein kinase 3 [K04371; EC 2.7.11.24]
- MYC (102511086): myc proto-oncogene protein [K04377]
- AXIN2 (102508329): axin-2 isoform X2 [K04385]
- MAPK14 (102511078): mitogen-activated protein kinase 14 isoform X1 [K04441; EC 2.7.11.24]
- MAPK13 (102511298): mitogen-activated protein kinase 13 isoform X1 [K04441; EC 2.7.11.24]
- MAPK12 (102516847): mitogen-activated protein kinase 12 isoform X1 [K04441; EC 2.7.11.24]
- MAPK11 (102519781): mitogen-activated protein kinase 11 [K04441; EC 2.7.11.24]
- JAK2 (102520220): LOW QUALITY PROTEIN: tyrosine-protein kinase JAK2 [K04447; EC 2.7.10.2]
- AKT2 (102503460): RAC-beta serine/threonine-protein kinase isoform X1 [K04456; EC 2.7.11.1]
- AKT3 (102515350): RAC-gamma serine/threonine-protein kinase isoform X1 [K04456; EC 2.7.11.1]
- 102519101: RAC-gamma serine\/threonine-protein kinase-like [K04456; EC 2.7.11.1]
- AKT1 (106729149): LOW QUALITY PROTEIN: RAC-alpha serine/threonine-protein kinase [K04456; EC 2.7.11.1]
- SMAD2 (102508588): mothers against decapentaplegic homolog 2 isoform X1 [K04500]
- SMAD4 (102507868): mothers against decapentaplegic homolog 4 isoform X1 [K04501]
- BMP4 (102509507): bone morphogenetic protein 4 isoform X1 [K04662]
- NODAL (102519072): nodal homolog [K04666]
- INHBA (102508772): inhibin beta A chain [K04667]
- 102510705: left-right determination factor [K04668]
- 106730063: left-right determination factor [K04668]
- ACVR2A (102518044): activin receptor type-2A [K04670; EC 2.7.11.30]
- BMPR2 (102504117): bone morphogenetic protein receptor type-2 isoform X1 [K04671; EC 2.7.11.30]
- BMPR1A (102503742): bone morphogenetic protein receptor type-1A [K04673; EC 2.7.11.30]
- ACVR1 (102512007): activin receptor type-1 [K04675; EC 2.7.11.30]
- SMAD1 (102514322): mothers against decapentaplegic homolog 1 isoform X1 [K04676]
- ID1 (116657996): DNA-binding protein inhibitor ID-1 isoform X1 [K04680]
- STAT3 (102520228): signal transducer and activator of transcription 3 isoform X4 [K04692]
- LIFR (102506306): leukemia inhibitory factor receptor [K05058]
- IL6ST (102511873): interleukin-6 receptor subunit beta [K05060]
- IGF1R (102524338): insulin-like growth factor 1 receptor isoform X1 [K05087; EC 2.7.10.1]
- FGFR2 (102516073): fibroblast growth factor receptor 2 isoform X1 [K05093; EC 2.7.10.1]
- FGFR3 (102512878): fibroblast growth factor receptor 3 isoform X1 [K05094; EC 2.7.10.1]
- FGFR4 (102510147): fibroblast growth factor receptor 4 isoform X1 [K05095; EC 2.7.10.1]
- LIF (102505867): leukemia inhibitory factor [K05419]
- IGF1 (102506236): insulin-like growth factor I isoform X1 [K05459]
- KRAS (102516372): GTPase KRas isoform X1 [K07827]
- NRAS (102509562): GTPase NRas [K07828]
- ONECUT1 (102509400): one cut domain, family member 1 (hepatocyte nuclear factor 6) [K08026]
- PAX6 (102507683): paired box protein 6 [K08031]
- ESRRB (102516371): estrogen-related receptor beta [K08553]
- TCF3 (102506168): transcription factor E2-alpha [K09063]
- HAND1 (102515835): heart-and neural crest derivatives-expressed protein 1 [K09071]
- NEUROG1 (116659801): neurogenin 1 [K09081]
- 102506327: RE1-silencing transcription factor [K09222]
- REST (102517836): RE1-silencing transcription factor [K09222]
- HOXA1 (102505225): homeobox protein HoxA/B/D1 [K09301]
- HOXB1 (102510416): homeobox protein HoxA/B/D1 [K09301]
- HOXD1 (116663675): homeobox protein HoxA/B/D1 [K09301]
- OTX1 (102517496): homeobox protein OTX1 [K09326]
- HESX1 (102517210): homeobox protein expressed in ES cells 1 [K09354]
- POU5F1 (102503726): POU domain, class 5, transcription factor 1 [K09367]
- 102517736: POU domain, class 5, transcription factor 1-like [K09367]
- ISL1 (102506556): insulin gene enhancer protein ISL-1 [K09370]
- ZFHX3 (102512913): zinc finger homeobox protein 3 [K09378]
- NANOG (102504629): homeobox protein Nanog [K10164]
- TBX3 (102520153): T-box protein 3 [K10177]
- RIF1 (102519464): telomere-associated protein RIF1 [K11138]
- JAK1 (102519873): tyrosine-protein kinase JAK1 [K11217; EC 2.7.10.2]
- JAK3 (102503866): tyrosine-protein kinase JAK3 [K11218; EC 2.7.10.2]
- KAT6A (102513914): LOW QUALITY PROTEIN: histone acetyltransferase KAT6A [K11305; EC 2.3.1.48]
- SETDB1 (102512057): histone-lysine N-methyltransferase SETDB1 isoform X1 [K11421; EC 2.1.1.366]
- BMI1 (102520972): polycomb group RING finger protein 4 [K11459]
- PCGF2 (102504819): polycomb group RING finger protein 2 [K11460]
- PCGF6 (102520193): polycomb group RING finger protein 6 [K11470]
- JARID2 (102517420): protein Jumonji [K11478]
- PCGF1 (102524112): polycomb group RING finger protein 1 [K11487]
- PCGF3 (102507305): polycomb group RING finger protein 3 [K11488]
- PCGF5 (102507004): polycomb group RING finger protein 5 [K11489]
- ACVR1B (102510501): activin receptor type-1B isoform X1 [K13567; EC 2.7.11.30]
- ACVR1C (102511434): activin receptor type-1C [K13568; EC 2.7.11.30]
- BMPR1B (102511519): bone morphogenetic protein receptor type-1B isoform X1 [K13578; EC 2.7.11.30]
- ACVR2B (102514517): activin receptor type-2B isoform X1 [K13596; EC 2.7.11.30]
- SMARCAD1 (102513866): SWI/SNF-related matrix-associated actin-dependent regulator of chromatin subfamily A containing DEAD/H box 1 [K14439; EC 5.6.2.-]
- MEIS1 (102518589): homeobox protein Meis1 [K15613]
- SMAD5 (102518120): mothers against decapentaplegic homolog 5 [K16790]
- SMAD9 (102516449): mothers against decapentaplegic homolog 9 [K16791]
- SOX2 (102518283): transcription factor SOX2 (SOX group B) [K16796]
- ID2 (102507656): DNA-binding protein inhibitor ID-2 [K17693]
- 102517768: DNA-binding protein inhibitor ID3 [K17694]
- ID3 (116668295): DNA-binding protein inhibitor ID-3 [K17694]
- ID4 (116658220): DNA-binding protein inhibitor ID-4 [K17695]
- KLF4 (102523235): krueppel-like factor 4 [K17846]
- MYF5 (102508216): myogenic factor 5 [K18484]
- ZIC3 (102503625): zinc finger protein ZIC 3 [K18487]
- DLX5 (102524486): homeobox protein DLX5 [K18489]
- ESX1 (102518587): homeobox protein ESX1 [K18491]
- 116661705: homeobox protein ESX1 [K18491]
- LHX5 (102513275): LIM homeobox protein 5 [K18493]
- FGF2 (116658259): LOW QUALITY PROTEIN: fibroblast growth factor 2 [K18497]
- 102515252: dual specificity protein phosphatase 9 [K18498; EC 3.1.3.16, 3.1.3.48]
- SKIL (102522755): LOW QUALITY PROTEIN: ski-like protein [K18499]
- INHBB (102510183): inhibin beta B chain [K22687]
- INHBC (102516448): inhibin beta C chain [K22688]
- INHBE (102517116): LOW QUALITY PROTEIN: inhibin beta E chain [K22689]
- SMAD3 (102523073): mothers against decapentaplegic homolog 3 isoform X1 [K23605]

This pathway is Signaling pathways regulating pluripotency of stem cells - Camelus ferus (Wild Bactrian camel).
KEGG pathway cfr04550
Class: Cellular Processes > Cellular community - eukaryotes

Pluripotent stem cells (PSCs) are basic cells with an indefinite self-renewal capacity and the potential to generate all the cell types of the three germinal layers. The types of PSCs known to date include embryonic stem (ES) and induced pluripotent stem (iPS) cells. ES cells are derived from the inner cell mass (ICM) of blastocyst-stage embryos. iPS cells are generated by reprogramming somatic cells back to pluripotent state with defined reprogramming factors, Oct4, Sox2, Klf4 and c-Myc (also known as Yamanaka factors). PSCs including ES cells and iPS cells are categorized into two groups by their morphology, gene expression profile and external signal dependence. Conventional mouse-type ES/iPS cells are called 'naive state' cells. They are mainly maintained under the control of LIF and BMP signaling. On the other hand, human-type ES/iPS cells, which are in need of Activin and FGF signaling, are termed 'primed state'. However, these signaling pathways converge towards the activation of a core transcriptional network that is similar in both groups and involves OCt4, Nanog and Sox2. The three transcription factors and their downstream target genes coordinately promote self-renewal and pluripotency.
